Glycine biosynthesis in Rhodothalassium salexigens DSM 2132

Class: Amino-acid biosynthesis. Proteins placed by automatic annotation (unreviewed entries).

Sub-pathway: glycine from L-serine
Step 1 of 1: glycine hydroxymethyltransferase (EC 2.1.2.1). Genes: glyA (EV659_10150, A0A4R2PSS1)
  (6R)-5,10-methylene-5,6,7,8-tetrahydrofolate + glycine + H2O = (6S)-5,6,7,8-tetrahydrofolate + L-serine [RHEA:15481]
